Oxidoreductases: oxidizing metal ions (EC 1.16) in the metabolic network bigg_iML1515 of Escherichia coli (strain K12)

- Cuprous Oxidase (Cu+1) (CU1Opp): 4 H(+) + 4 Cu(+) + O2 => 4 Cu(2+) + 2 H2O [periplasmic space]. Genes: cueO. EC 1.16.3.4
- Ferroxidase (FEROpp): 4 Fe(2+) + 4 H(+) + O2 => 4 Fe(3+) + 2 H2O [periplasmic space]. Genes: bfr or cueO. EC 1.16.3.1
